A KEGG organism pathway
Organism: Flavobacterium okayamense (Prokaryotes > Bacteria > Bacteroidota > Flavobacterium)
The steps and any description are KEGG's general ones. This genome's genes are matched to them by orthology.
Only part of this genome's gene assignments is listed here.

Genes
- trpE (KK2020170_21370): anthranilate synthase component I [K01657; EC 4.1.3.27]
- pabA (KK2020170_21380): anthranilate synthase component II [K01658; EC 4.1.3.27]
- fadD (KK2020170_21620): long-chain-fatty-acid---CoA ligase [K01897; EC 6.2.1.3]
- secA (KK2020170_14060): preprotein translocase subunit SecA [K03070; EC 7.4.2.8]
- secE (KK2020170_13110): preprotein translocase subunit SecE [K03073]
- secY (KK2020170_01700): preprotein translocase subunit SecY [K03076]
- ffh (KK2020170_00270): signal recognition particle subunit SRP54 [K03106; EC 3.6.5.4]
- ftsY (KK2020170_14210): fused signal recognition particle receptor [K03110]
- yajC (KK2020170_16930): preprotein translocase subunit YajC [K03210]
- yidC (KK2020170_24210): YidC/Oxa1 family membrane protein insertase [K03217]
- ribD (KK2020170_25700): diaminohydroxyphosphoribosylaminopyrimidine deaminase / 5-amino-6-(5-phosphoribosylamino)uracil reductase [K11752; EC 3.5.4.26, 1.1.1.193]
- secDF (KK2020170_15980): SecD/SecF fusion protein [K12257]
- KK2020170_22900: RND transporter [K18139]

Name of this pathway: Quorum sensing - Flavobacterium okayamense
KEGG pathway fok02024
Class: Cellular Processes > Cellular community - prokaryotes
